One subsystem of Gut microbiome atlas model msp_1527, a genome-scale metabolic model of unclassified Lachnospiraceae (metagenomic species pangenome msp_1527): 5 reactions.
The model file names no subsystems; reactions are grouped by the subsystem or pathway that their identifiers have in BiGG, VMH, KEGG or MetaCyc, so a group may be only a fragment of its pathway.

- NADH + H+ + 4-Oxobutanoate -> NAD + 4-Hydroxybutanoate in the cytosol. 4-Hydroxybutanoate:NAD+ oxidoreductase (EC 1.1.1.61), no gene assigned.
- Acetyl-CoA + 4-Hydroxybutanoate <-> Acetate + 4-Hydroxybutyryl-CoA in the cytosol. acetyl-CoA: 4-hydroxybutanoate CoA transferase (EC 2.8.3.-), no gene assigned.
- 4-Hydroxybutyryl-CoA <-> H2O + 3-Butenoyl-CoA in the cytosol. 4-hydroxybutyryl-CoA dehydratase (EC 4.2.1.120), no gene assigned.
- 3-Butenoyl-CoA <-> Crotonyl-CoA in the cytosol. Vinylacetyl-CoA delta3-delta2-isomerase (EC 5.3.3.3), no gene assigned.
- H2O + NAD + 3-Butyn-1-al -> NADH + 2 H+ + 3-Butynoate in the cytosol. 3-Butyn-1-al:NAD+ oxidoreductase (EC 1.2.1.3), no gene assigned.

Subsystem: Butanoate metabolism